One subsystem of AGORA2 Lactobacillus acidipiscis ACA DC 1533, a genome-scale metabolic model of Lactobacillus acidipiscis ACA DC 1533, version 2.01: 7 reactions and 5 genes.
Reactions are grouped by the subsystem they have in other AGORA2 strains.

1. NAD Kinase, EC 2.7.1.23
   ATP + NAD+ => ADP + H+ + NADP+  (cytoplasm)
   Genes: Lacidipiscis_RS09985

2. NAD kinase (dTTP), EC 2.7.1.23
   dTTP + NAD+ => dTDP + H+ + NADP+  (cytoplasm)
   Genes: Lacidipiscis_RS09985

3. nicotinamidase, EC 3.5.1.19
   H2O + Nicotinamide => Nicotinate + Ammonium  (cytoplasm)
   Genes: Lacidipiscis_RS06100

4. NAPRTase, EC 2.4.2.11
   H+ + Nicotinate + 5-Phospho-alpha-D-ribose 1-diphosphate => Nicotinate D-ribonucleotide + Diphosphate  (cytoplasm)
   Genes: Lacidipiscis_RS05040

5. Nicotinate-Nucleotide Adenylyltransferase, EC 2.7.7.1, 2.7.7.18
   ATP + H+ + Nicotinate D-ribonucleotide => Deamino-NAD+ + Diphosphate  (cytoplasm)
   Genes: Lacidipiscis_RS05695

6. NAD synthase (nh3), EC 6.3.1.5, 6.3.5.1
   ATP + Deamino-NAD+ + Ammonium => AMP + H+ + NAD+ + Diphosphate  (cytoplasm)
   Genes: Lacidipiscis_RS10090

7. Nicotinate-nucleotide dimethylbenzimidazole phosphoribosyltransferase, EC 2.4.2.21
   5,6-Dimethylbenzimidazole + Nicotinate D-ribonucleotide => N1-(5-Phospho-alpha-D-ribosyl)-5,6-dimethylbenzimidazole + H+ + Nicotinate  (cytoplasm)

Subsystem: NAD metabolism